L-isoleucine biosynthesis in Schumannella soli

Class: Amino-acid biosynthesis. Proteins placed by automatic annotation (unreviewed entries).

Sub-pathway: L-isoleucine from 2-oxobutanoate
Step 1 of 4: acetolactate synthase (EC 2.2.1.6). Genes: FJ657_00145 (A0A506XWM8), ilvN (FJ657_00140, A0A506Y6L4)
  2 pyruvate + H(+) = (2S)-2-acetolactate + CO2 [RHEA:25249]
Step 2 of 4: ketol-acid reductoisomerase (NADP(+)) (EC 1.1.1.86); ketol-acid reductoisomerase [NAD(P)(+)] (EC 1.1.1.383). Genes: ilvC (FJ657_00135, A0A506Y9M2)
  (2R)-2,3-dihydroxy-3-methylbutanoate + NADP(+) = (2S)-2-acetolactate + NADPH + H(+) [RHEA:22068]
  (2R,3R)-2,3-dihydroxy-3-methylpentanoate + NADP(+) = (S)-2-ethyl-2-hydroxy-3-oxobutanoate + NADPH + H(+) [RHEA:13493]
Step 3 of 4: dihydroxy-acid dehydratase (EC 4.2.1.9). Genes: ilvD (FJ657_00150, A0A506Y591)
  (2R)-2,3-dihydroxy-3-methylbutanoate = 3-methyl-2-oxobutanoate + H2O [RHEA:24809]
  (2R,3R)-2,3-dihydroxy-3-methylpentanoate = (S)-3-methyl-2-oxopentanoate + H2O [RHEA:27694]
Step 4 of 4: branched-chain-amino-acid transaminase (EC 2.6.1.42). Genes: FJ657_00080 (A0A506XYU7)
  L-isoleucine + 2-oxoglutarate = (S)-3-methyl-2-oxopentanoate + L-glutamate [RHEA:24801]
  L-valine + 2-oxoglutarate = 3-methyl-2-oxobutanoate + L-glutamate [RHEA:24813]
  L-leucine + 2-oxoglutarate = 4-methyl-2-oxopentanoate + L-glutamate [RHEA:18321]

Not placed at a step:
Other members. Genes: FJ657_07855 (A0A506Y1D8)
